Ectoine biosynthesis in Roseisalinus antarcticus

Class: Amine and polyamine biosynthesis. Proteins placed by automatic annotation (unreviewed entries).

Sub-pathway: L-ectoine from L-aspartate 4-semialdehyde
Step 1 of 3: diaminobutyrate--2-oxoglutarate transaminase (EC 2.6.1.76). Genes: ectB (ROA7023_02270, A0A1Y5SYW1)
  L-2,4-diaminobutanoate + 2-oxoglutarate = L-aspartate 4-semialdehyde + L-glutamate [RHEA:11160]
Step 2 of 3: diaminobutyrate acetyltransferase (EC 2.3.1.178). Genes: ectA (ROA7023_02269, A0A1Y5T1Q9)
  L-2,4-diaminobutanoate + acetyl-CoA = (2S)-4-acetamido-2-aminobutanoate + CoA + H(+) [RHEA:16901]
Step 3 of 3: ectoine synthase (EC 4.2.1.108). Genes: ectC_1 (ROA7023_01267, A0A1Y5SD59), ectC_2 (ROA7023_02271, A0A1Y5SYE7)
  (2S)-4-acetamido-2-aminobutanoate = L-ectoine + H2O [RHEA:17281]
